Organism: Leptospira weilii str. UI 13098. Proteins placed by automatic annotation (unreviewed entries).

Member: 6-carboxytetrahydropterin synthase (EC 4.1.2.50). Genes: queD (LEP1GSC108_1207, M6QAL1), LEP1GSC108_2295 (M6QDT9)
  7,8-dihydroneopterin 3'-triphosphate + H2O = 6-carboxy-5,6,7,8-tetrahydropterin + triphosphate + acetaldehyde + 2 H(+) [RHEA:27966]
Member: 7-carboxy-7-deazaguanine synthase (EC 4.3.99.3). Genes: queE (LEP1GSC108_4880, M6QC20)
  6-carboxy-5,6,7,8-tetrahydropterin + H(+) = 7-carboxy-7-carbaguanine + NH4(+) [RHEA:27974]
Member: 7-cyano-7-deazaguanine synthase (EC 6.3.4.20). Genes: queC (LEP1GSC108_1208, M6Q9S8)
  7-carboxy-7-carbaguanine + NH4(+) + 2 ATP = 7-cyano-7-carbaguanine + 2 AMP + 2 diphosphate + 2 H(+) [RHEA:27982]

Pathway: 7-cyano-7-deazaguanine biosynthesis (purine metabolism) in Leptospira weilii str. UI 13098.
